A KEGG organism pathway
Organism: Rhizobium grahamii (Prokaryotes > Bacteria > Alphaproteobacteria > Rhizobium)
Projected from a reference pathway through KEGG orthologs, so not all of it need apply to this organism.

Reaction sequence 1
Step 1: 5-(2-Hydroxyethyl)-4-methylthiazole => 4-Methyl-5-(2-phosphooxyethyl)thiazole. ATP + 5-(2-Hydroxyethyl)-4-methylthiazole <=> ADP + 4-Methyl-5-(2-phosphooxyethyl)thiazole (R04448, EC 2.7.1.50). Catalysed by hydroxyethylthiazole kinase: thiM (FZ934_19965).
Step 2: New starting compound: 4-Amino-5-hydroxymethyl-2-methylpyrimidine => 4-Amino-2-methyl-5-(phosphooxymethyl)pyrimidine. ATP + 4-Amino-5-hydroxymethyl-2-methylpyrimidine <=> ADP + 4-Amino-2-methyl-5-(phosphooxymethyl)pyrimidine (R03471, EC 2.7.1.49). Catalysed by hydroxymethylpyrimidine/phosphomethylpyrimidine kinase: thiD (FZ934_19955).
Step 3: 4-Amino-2-methyl-5-(phosphooxymethyl)pyrimidine => 4-Amino-5-hydroxymethyl-2-methylpyrimidine diphosphate. ATP + 4-Amino-2-methyl-5-(phosphooxymethyl)pyrimidine <=> ADP + 4-Amino-5-hydroxymethyl-2-methylpyrimidine diphosphate (R04509, EC 2.7.4.7). Catalysed by hydroxymethylpyrimidine/phosphomethylpyrimidine kinase: thiD.
Step 4: 4-Amino-5-hydroxymethyl-2-methylpyrimidine diphosphate + 4-Methyl-5-(2-phosphooxyethyl)thiazole => Thiamin monophosphate. 4-Amino-5-hydroxymethyl-2-methylpyrimidine diphosphate + 4-Methyl-5-(2-phosphooxyethyl)thiazole <=> Diphosphate + Thiamin monophosphate (R03223, EC 2.5.1.3). Catalysed by thiamine-phosphate pyrophosphorylase: FZ934_13165, FZ934_15635, thiE (FZ934_19960).

Reaction sequence 2 (genes listed for only part of it)
Step 1: Sulfur-carrier protein => Adenylyl-[sulfur-carrier protein]. Reaction R07459. No gene is listed for this step.
Step 2: Adenylyl-[sulfur-carrier protein] => Thiocarboxy-[sulfur-carrier protein]. Reaction R07461. No gene is listed for this step.
Step 3: New starting compound: Glycine => Iminoglycine. Glycine + Oxygen <=> Iminoglycine + Hydrogen peroxide (R07463, EC 1.4.3.19). Catalysed by glycine oxidase: FZ934_10920, thiO (FZ934_15620).
Step 4: 1-Deoxy-D-xylulose 5-phosphate + Iminoglycine + Thiocarboxy-[sulfur-carrier protein] => 2-[(2R,5Z)-2-Carboxy-4-methylthiazol-5(2H)-ylidene]ethyl phosphate. 1-Deoxy-D-xylulose 5-phosphate + Iminoglycine + Thiocarboxy-[sulfur-carrier protein] <=> 2-[(2R,5Z)-2-Carboxy-4-methylthiazol-5(2H)-ylidene]ethyl phosphate + Sulfur-carrier protein + 2 H2O (R10247, EC 2.8.1.10). Catalysed by thiazole synthase: FZ934_15630.
Step 5: 2-[(2R,5Z)-2-Carboxy-4-methylthiazol-5(2H)-ylidene]ethyl phosphate => 2-(2-Carboxy-4-methylthiazol-5-yl)ethyl phosphate. Reaction R09977. No gene is listed for this step.
Step 6: New starting compound: Aminoimidazole ribotide => 4-Amino-2-methyl-5-(phosphooxymethyl)pyrimidine. Aminoimidazole ribotide + S-Adenosyl-L-methionine <=> 4-Amino-2-methyl-5-(phosphooxymethyl)pyrimidine + 5'-Deoxyadenosine + L-Methionine + Formate + CO (R03472, EC 4.1.99.17). Catalysed by phosphomethylpyrimidine synthase: thiC (FZ934_15615).
Step 7: 4-Amino-2-methyl-5-(phosphooxymethyl)pyrimidine => 4-Amino-5-hydroxymethyl-2-methylpyrimidine diphosphate. Reaction R04509 (thiD), as in step 3 of reaction sequence 1.
Step 8: 4-Amino-5-hydroxymethyl-2-methylpyrimidine diphosphate + 2-(2-Carboxy-4-methylthiazol-5-yl)ethyl phosphate => Thiamin monophosphate. 4-Amino-5-hydroxymethyl-2-methylpyrimidine diphosphate + 2-(2-Carboxy-4-methylthiazol-5-yl)ethyl phosphate <=> Thiamin monophosphate + Diphosphate + CO2 (R10712, EC 2.5.1.3). Catalysed by thiamine-phosphate pyrophosphorylase: FZ934_13165, FZ934_15635, thiE.
Step 9: Thiamin monophosphate => Thiamin diphosphate. Reaction R00617. No gene is listed for this step.

Further reactions
* Thiamin monophosphate => Thiamine. Thiamin monophosphate + H2O <=> Thiamine + Orthophosphate (R02135, EC 3.1.3.1, 3.1.3.100). Catalysed by alkaline phosphatase: phoA (FZ934_07270); ribosome biogenesis GTPase / thiamine phosphate phosphatase: rsgA (FZ934_22445).
* Thiamine => Thiamin diphosphate. ATP + Thiamine <=> AMP + Thiamin diphosphate (R00619, EC 2.7.6.2). Catalysed by thiamine pyrophosphokinase: FZ934_15850.
* Thiamin diphosphate => Thiamin monophosphate. Thiamin diphosphate + H2O <=> Thiamin monophosphate + Orthophosphate (R00615, EC 3.6.1.-). Catalysed by ribosome biogenesis GTPase / thiamine phosphate phosphatase: rsgA.
* Thiamin diphosphate => Thiamin triphosphate. Thiamin diphosphate + ADP <=> Thiamin triphosphate + AMP (R11319, EC 2.7.4.3). Catalysed by adenylate kinase: FZ934_04645.
* D-Glyceraldehyde 3-phosphate + Pyruvate => 1-Deoxy-D-xylulose 5-phosphate. Pyruvate + D-Glyceraldehyde 3-phosphate <=> 1-Deoxy-D-xylulose 5-phosphate + CO2 (R05636, EC 2.2.1.7). Catalysed by 1-deoxy-D-xylulose-5-phosphate synthase: FZ934_01675.
* [Enzyme]-cysteine + L-Cysteine => [Enzyme]-S-sulfanylcysteine. [Enzyme]-cysteine + L-Cysteine <=> [Enzyme]-S-sulfanylcysteine + L-Alanine (R07460, EC 2.8.1.7). Catalysed by cysteine desulfurase: FZ934_07055.

This pathway is Thiamine metabolism - Rhizobium grahamii.
KEGG pathway rgr00730
Class: Metabolism > Metabolism of cofactors and vitamins

Modules complete in this genome
* Thiamine salvage pathway, HMP/HET => TMP (M00899)
